A KEGG organism pathway
Organism: Leadbetterella byssophila (Prokaryotes > Bacteria > Bacteroidota > Leadbetterella)
Derived from the reference map by orthology, which does not show that the pathway is active here.

[Reactions]
- L-Tryptophan => Indole. L-Tryptophan + H2O <=> Indole + Pyruvate + Ammonia (R00673, EC 4.1.99.1). Catalysed by tryptophanase: Lbys_1646.
- 3-Hydroxyanthranilate => Cinnavalininate. 2 3-Hydroxyanthranilate + 4 Oxygen <=> Cinnavalininate + 2 Superoxide + 2 Hydrogen peroxide + 2 H+ (R02670, EC 1.11.1.21, 1.11.1.6). Catalysed by catalase: Lbys_1881; catalase-peroxidase: Lbys_2813.
- Indole-3-acetaldehyde => Indole-3-acetate. Indole-3-acetaldehyde + NAD+ + H2O <=> Indole-3-acetate + NADH + H+ (R02678, EC 1.2.1.3). Catalysed by aldehyde dehydrogenase (NAD+): Lbys_0218, Lbys_2891.
- 2-Oxoadipate => Glutaryl-CoA. 2-Oxoadipate + CoA + NAD+ <=> Glutaryl-CoA + CO2 + NADH + H+ (R01933, EC 1.2.1.-). Catalysed by dihydrolipoyl dehydrogenase: Lbys_2718, Lbys_3490; 2-oxoglutarate dehydrogenase E2 component (dihydrolipoamide succinyltransferase): Lbys_3489, Lbys_3580.
- Glutaryl-CoA => Crotonoyl-CoA. Glutaryl-CoA + Electron-transferring flavoprotein <=> Crotonoyl-CoA + Reduced electron-transferring flavoprotein + CO2 (R02488, EC 1.3.8.6). Catalysed by glutaryl-CoA dehydrogenase: Lbys_1028, Lbys_1240.
- Acetoacetyl-CoA => Acetyl-CoA. 2 Acetyl-CoA <=> CoA + Acetoacetyl-CoA (R00238, EC 2.3.1.9). Catalysed by acetyl-CoA C-acetyltransferase: Lbys_3592.
- 5-Hydroxyindoleacetaldehyde => 5-Hydroxyindoleacetate. 5-Hydroxyindoleacetaldehyde + NAD+ + H2O <=> 5-Hydroxyindoleacetate + H+ + NADH (R04903, EC 1.2.1.3). Catalysed by aldehyde dehydrogenase (NAD+): Lbys_0218, Lbys_2891.

[Compounds on the reference map, across all species]
Acetyl-CoA; L-Tryptophan; Anthranilate; 2-Oxoadipate; L-Kynurenine; Indolepyruvate; Acetoacetyl-CoA; Tryptamine; Indole; Glutaryl-CoA; 3-Hydroxyanthranilate; Indole-3-acetaldehyde; 5-Hydroxy-L-tryptophan; Serotonin; Crotonoyl-CoA; Indole-3-acetate; Indole-3-ethanol; N-Acetylserotonin; 7,8-Dihydroxykynurenate; (S)-3-Hydroxybutanoyl-CoA; 7,8-Dihydro-7,8-dihydroxykynurenate; 4-(2-Aminophenyl)-2,4-dioxobutanoate; Melatonin; 4-Hydroxy-2-quinolinecarboxylic acid; 2-Aminophenol; 2-Aminophenoxazin-3-one; N-Acetylisatin; 2-Aminomuconate; N-Acetylindoxyl; Xanthurenic acid; (Indol-3-yl)acetamide; L-Formylkynurenine; 2,3-Dihydroxyindole; Indole-3-acetaldehyde oxime; 3-Indoleacetonitrile; 3-Hydroxy-L-kynurenine; (Indol-3-yl)glycolaldehyde; gamma-Oxalocrotonate; 2-Formylaminobenzaldehyde; Quinolinate; 2-Aminomuconate semialdehyde; 2-Amino-3-carboxymuconate semialdehyde; 5-Hydroxyindoleacetaldehyde; 5-Hydroxyindoleacetate; 3-Hydroxykynurenamine; 4,8-Dihydroxyquinoline; 5-Hydroxykynurenamine; 4,6-Dihydroxyquinoline; Cinnavalininate; 5-(3'-Carboxy-3'-oxopropenyl)-4,6-dihydroxypicolinate; Formyl-N-acetyl-5-methoxykynurenamine; 6-Hydroxymelatonin; 3-Methylindolepyruvate; 4-(2-Amino-3-hydroxyphenyl)-2,4-dioxobutanoate; 5-Hydroxyindolepyruvate; Formyl-5-hydroxykynurenamine; 5-Hydroxy-N-formylkynurenine; 5-Hydroxykynurenine; 4-(2-Amino-5-hydroxyphenyl)-2,4-dioxobutanoate; Formylanthranilate; 5-(2'-Formylethyl)-4,6-dihydroxypicolinate; 5-(2'-Carboxyethyl)-4,6-dihydroxypicolinate; 5-(3'-Carboxy-3'-oxopropyl)-4,6-dihydroxypicolinate; Indoxyl; 5-Methoxytryptamine; 5-Methoxyindoleacetate; 6-Hydroxykynurenate; 8-Methoxykynurenate; 3-Methoxyanthranilate; 5-Hydroxyindoleacetylglycine; 3-Methyldioxyindole; 2-Formaminobenzoylacetate; Glucobrassicin; N-Methylserotonin; N-Methyltryptamine; Skatole; Picolinic acid; Indolylmethylthiohydroximate; Indolylmethyl-desulfoglucosinolate; S-(Indolylmethylthiohydroximoyl)-L-cysteine; N-Hydroxyl-tryptamine; (R)-(Indol-3-yl)lactate; 2-Oxoindole-3-acetate

Name of this pathway: Tryptophan metabolism - Leadbetterella byssophila
KEGG pathway lby00380
Class: Metabolism > Amino acid metabolism

[Related pathways]
- Glycolysis / Gluconeogenesis; Benzoate degradation; Phenylalanine, tyrosine and tryptophan biosynthesis; Nicotinate and nicotinamide metabolism
